One subsystem of EMBL GEMs Leptolyngbya ohadii IS1, a genome-scale metabolic model of Leptolyngbya ohadii IS1: 4 reactions and 3 genes.
The model file names no subsystems; reactions are grouped by the subsystem or pathway that their identifiers have in BiGG, VMH, KEGG or MetaCyc, so a group may be only a fragment of its pathway.

1. Glycine C acetyltransferase  irreversible, EC 2.3.1.37
   L-2-Amino-3-oxobutanoate + CoA -> Acetyl-CoA + Glycine  (cytosol)
   Genes: WP_088889551.1

2. HSDx, EC 1.1.1.3
   L-Homoserine + NAD+ <-> L-Aspartate 4-semialdehyde + H+ + NADH  (cytosol)
   Genes: WP_088891689.1

3. L-allo-Threonine Aldolase, EC 4.1.2.5
   L-Allo-threonine -> Acetaldehyde + Glycine  (cytosol)
   Genes: WP_088891569.1

4. Threonine aldolase, EC 4.1.2.5
   L-Threonine -> Acetaldehyde + Glycine  (cytosol)
   Genes: WP_088891569.1

Subsystem: Glycine, serine, alanine, and threonine metabolism